A KEGG organism pathway
Organism: Novosphingobium sp. PP1Y (Prokaryotes > Bacteria > Alphaproteobacteria > Novosphingobium)
Derived from the reference map by orthology, which does not show that the pathway is active here.

[Reaction sequence 1]
1) UDP-glucose => UDP-glucuronate. UDP-glucose + H2O + 2 NAD+ <=> UDP-glucuronate + 2 NADH + 2 H+ (R00286, EC 1.1.1.22). Catalysed by UDPglucose 6-dehydrogenase: PP1Y_AT7868.
2) UDP-glucuronate <=> UDP-D-galacturonate (R01385, EC 5.1.3.6). Catalysed by UDP-glucuronate 4-epimerase: PP1Y_AT8131.

[Further reactions]
  D-Glucuronate <=> L-Gulonate. L-Gulonate + NADP+ <=> D-Glucuronate + NADPH + H+ (R01481, EC 1.1.1.2). Catalysed by alcohol dehydrogenase (NADP+): PP1Y_Mpl9457.
  L-Gulonate <=> L-Gulono-1,4-lactone. L-Gulono-1,4-lactone + H2O <=> L-Gulonate (R02933, EC 3.1.1.17). Catalysed by gluconolactonase: PP1Y_AT20032.
  L-Galactose => L-Galactono-1,4-lactone. L-Galactose + NAD+ <=> L-Galactono-1,4-lactone + NADH + H+ (R07675, EC 1.1.1.122). Catalysed by D-threo-aldose 1-dehydrogenase: PP1Y_Mpl8862.
  D-Glucuronolactone <=> D-Glucarate. D-Glucuronolactone + NAD+ + 2 H2O <=> D-Glucarate + NADH + H+ (R02957, EC 1.2.1.3). Catalysed by aldehyde dehydrogenase (NAD+): PP1Y_AT11682, PP1Y_Mpl4225, PP1Y_Mpl6357.
  2,5-Dioxopentanoate <=> 2-Oxoglutarate. 2,5-Dioxopentanoate + NADP+ + H2O <=> 2-Oxoglutarate + NADPH + H+ (R00264, EC 1.2.1.26, 1.2.1.3). Catalysed by aldehyde dehydrogenase (NAD+): PP1Y_AT11682, PP1Y_Mpl4225, PP1Y_Mpl6357; 2,5-dioxopentanoate dehydrogenase: PP1Y_Mpl1251.

[Compounds on the reference map, across all species]
Pyruvate; 2-Oxoglutarate; UDP-glucose; Ascorbate; GDP-mannose; myo-Inositol; UDP-glucuronate; D-Glucuronate; D-Arabinose; D-Xylulose 5-phosphate; L-Arabinose; D-Galacturonate; 2,5-Dioxopentanoate; L-Arabinonate; D-Tagaturonate; UDP-D-galacturonate; 3-Dehydro-L-gulonate; D-Arabinono-1,4-lactone; 5-Dehydro-4-deoxy-D-glucarate; 2-Dehydro-3-deoxy-L-arabinonate; L-Gulonate; D-Glucarate; D-Arabinonate; D-Galactarate; L-Gulono-1,4-lactone; Monodehydroascorbate; L-Ribulose 5-phosphate; L-Arabinono-1,4-lactone; L-Galactono-1,4-lactone; 2-Hydroxy-3-oxopropanoate; Threonate; L-Galactose; GDP-L-galactose; D-Glucuronolactone; beta-D-Glucuronoside; 3-Dehydro-L-threonate; L-xylo-Hexulonolactone; L-Xylulose 5-phosphate; 2-Dehydro-3-deoxy-D-xylonate; 2-Dehydro-3-deoxy-D-glucarate; 1-Phospho-alpha-D-galacturonate; (4R,5S)-4,5,6-Trihydroxy-2,3-dioxohexanoate; D-Glucuronate 1-phosphate; L-Xylonate; L-Lyxonate; Dehydroascorbate; Dehydro-D-arabinono-1,4-lactone; 3-Dehydro-L-gulonate 6-phosphate; L-Gulose; L-Gulose 1-phosphate; GDP-L-gulose; beta-L-Galactose 1-phosphate; L-Galactonate; L-Ascorbate 6-phosphate; D-Galactaro-1,5-lactone; D-Galactaro-1,4-lactone; L-Galactono-1,5-lactone

The pathway described above: Ascorbate and aldarate metabolism - Novosphingobium sp. PP1Y
KEGG pathway npp00053
Class: Metabolism > Carbohydrate metabolism

[Modules complete in this genome]
  UDP-GlcA/GalA biosynthesis, UDP-Glc => UDP-GlcA => UDP-GalA (M00999)

[Related pathways]
  Citrate cycle (TCA cycle); Pentose and glucuronate interconversions; Fructose and mannose metabolism; Amino sugar and nucleotide sugar metabolism; Glyoxylate and dicarboxylate metabolism
